# Coenzyme metabolism > coenzyme A biosynthesis > pantothenate biosynthesis

Organism: Carica papaya
Source: MapMan bin assignment (PLAZA 5.0)

Coenzyme metabolism > coenzyme A biosynthesis > pantothenate biosynthesis > ketopantoate hydroxymethyltransferase (1):
Cpa.g.sc11.73

Coenzyme metabolism > coenzyme A biosynthesis > pantothenate biosynthesis > pantoate:beta-alanine ligase (1):
- Cpa.g.sc8.172

Identifier: 7.4.1
Parent bin: Coenzyme metabolism > coenzyme A biosynthesis
Child terms with annotated genes: Coenzyme metabolism > coenzyme A biosynthesis > pantothenate biosynthesis > ketopantoate hydroxymethyltransferase (1); Coenzyme metabolism > coenzyme A biosynthesis > pantothenate biosynthesis > pantoate:beta-alanine ligase (1)
